Organism: Bifidobacterium xylocopae. Proteins placed by automatic annotation (unreviewed entries).

Sub-pathway: formate from pyruvate
Step 1 of 1: formate C-acetyltransferase (EC 2.3.1.54). Genes: CRD59_03100 (A0A366KCS7)
  formate + acetyl-CoA = pyruvate + CoA [RHEA:11844]

Pathway: pyruvate fermentation (fermentation) in Bifidobacterium xylocopae.
